AGORA2 Pediococcus acidilactici ERR2221292: Cell wall biosynthesis
Organism: Pediococcus acidilactici ERR2221292
64 reactions and 28 genes.
Reactions are grouped by the subsystem they have in other AGORA2 strains.

1. CDP-glycerol polyglycerophosphate glycerophosphotransferase (CDPGLYCGPT)
   N-Acetyl-beta-D-mannosaminyl-1,4-N-acetyl-D- glucosaminyldiphosphoundecaprenol + 45 CDPglycerol <-> 45 CMP + 45 H+ + Prenol-45n teichoic acid  (cytoplasm)
   Genes: (ERR2221292.contigs.RAST.CDS.1479 or ERR2221292.contigs.RAST.CDS.1024) and (ERR2221292.contigs.RAST.CDS.99 or ERR2221292.contigs.RAST.CDS.97 or ERR2221292.contigs.RAST.CDS.1480)

2. D-alanine-polyphosphoribitol ligase (ALAPGPL)
   45 D-alanine + 45 ATP + Prenol-45n teichoic acid -> 45 AMP + 45 H2O + 45 Diphosphate + Prenol-45n teichoic acid-alanine substituted  (cytoplasm)
   Genes: ERR2221292.contigs.RAST.CDS.1013 and ERR2221292.contigs.RAST.CDS.1014 and ERR2221292.contigs.RAST.CDS.1015 and ERR2221292.contigs.RAST.CDS.1012

3. Teichoic acid D-alanine substituted export (TECAAE)
   Peptidoglycan polymer (n-1 subunits) + Prenol-45n teichoic acid-alanine substituted <-> glycerol teichoic acid (n=45), linked, D-ala substituted + Undecaprenyl phosphate  (cytoplasm)
   Genes: ERR2221292.contigs.RAST.CDS.1026 and ERR2221292.contigs.RAST.CDS.1025

4. UDP-N-acetylglucosamine:undecaprenylphosphate N-acetylglucosamine -1-phosphate transferase (ACGAMT), EC 2.7.8.33
   UDP-N-acetyl-alpha-D-glucosamine(2-) + Undecaprenyl phosphate -> UMP + Undecaprenyl diphospho N-acetyl-glucosamine  (cytoplasm)
   Genes: ERR2221292.contigs.RAST.CDS.862

5. Minor teichoic acid synthesis (n=30) (TECA4S)
   H2O + 30 UDP-N-acetyl-D-galactosamine(2-) + 30 UDPglucose <-> minor teichoic acid (acetylgalactosamine glucose phosphate, n=30) + 30 UDP + 30 UMP  (cytoplasm)

6. phospho-N-acetylmuramoyl-pentapeptide-transferase (gamma-glutamate) (PAPPT2), EC 2.7.8.13
   UDP-N-acetylmuramoyl-L-alanyl-gamma-D-glutamyl-L-lysyl-D-alanyl-D-alanine + Undecaprenyl phosphate -> Undecaprenyl-diphospho-N-acetylmuramoyl-L-alanyl-gamma-D-glutamyl-L-lysyl-D-alanyl-D-alanine + UMP  (cytoplasm)
   Genes: ERR2221292.contigs.RAST.CDS.1380

7. UDP-N-acetylglucosamine-N-acetylmuramyl-(pentapeptide)pyrophosphoryl-undecaprenol N-acetylglucosamine transferase (UAGPT2), EC 2.4.1.227
   Undecaprenyl-diphospho-N-acetylmuramoyl-L-alanyl-gamma-D-glutamyl-L-lysyl-D-alanyl-D-alanine + UDP-N-acetyl-alpha-D-glucosamine(2-) -> H+ + Undecaprenyl-diphospho-N-acetylmuramoyl-(N-acetylglucosamine)-L-alanyl-gamma-D-glutamyl-L-lysyl-D-alanyl-D-alanine + UDP  (cytoplasm)
   Genes: ERR2221292.contigs.RAST.CDS.1382

8. glutamine synthetase (uaaGgla) (GLNSP2), EC 6.3.1.2
   ATP + Ammonium + Undecaprenyl-diphospho-N-acetylmuramoyl-(N-acetylglucosamine)-L-alanyl-gamma-D-glutamyl-L-lysyl-D-alanyl-D-alanine -> ADP + H+ + phosphate + Undecaprenyl-diphospho-N-acetylmuramoyl-(N-acetylglucosamine)-L-alanyl-D-isoglutaminyl-L-lysyl-D-alanyl-D-alanine  (cytoplasm)
   Genes: ERR2221292.contigs.RAST.CDS.1774

9. phospho-N-acetylmuramoyl-pentapeptide-transferase (meso-2,6-diaminopimelate) (PAPPT3), EC 2.7.8.13
   Undecaprenyl phosphate + UDP-N-acetylmuramoyl-L-alanyl-D-glutamyl-meso-2,6-diaminopimeloyl-D-alanyl-D-alanine -> Undecaprenyl-diphospho-N-acetylmuramoyl-L-alanyl-D-glutamyl-meso-2,6-diaminopimeloyl-D-alanyl-D-alanine + UMP  (cytoplasm)
   Genes: ERR2221292.contigs.RAST.CDS.1380

10. UDP-N-acetylglucosamine-N-acetylmuramyl-(pentapeptide)pyrophosphoryl-undecaprenol N-acetylglucosamine transferase (UAGPT3), EC 2.4.1.227
   UDP-N-acetyl-alpha-D-glucosamine(2-) + Undecaprenyl-diphospho-N-acetylmuramoyl-L-alanyl-D-glutamyl-meso-2,6-diaminopimeloyl-D-alanyl-D-alanine -> H+ + Undecaprenyl-diphospho-N-acetylmuramoyl-(N-acetylglucosamine)-L-ala-D-glu-meso-2,6-diaminopimeloyl-D-ala-D-ala + UDP  (cytoplasm)
   Genes: ERR2221292.contigs.RAST.CDS.1382

11. glutamine synthetase (uaagmda) (GLNSP3), EC 6.3.1.2
   ATP + Ammonium + Undecaprenyl-diphospho-N-acetylmuramoyl-(N-acetylglucosamine)-L-ala-D-glu-meso-2,6-diaminopimeloyl-D-ala-D-ala -> ADP + H+ + phosphate + Undecaprenyl-diphospho-N-acetylmuramoyl-(N-acetylglucosamine)-L-alanyl-D-glutaminyl-meso-2,6-diaminopimeloyl-D-alanyl-D-alanine  (cytoplasm)
   Genes: ERR2221292.contigs.RAST.CDS.1774

12. Peptidoglycan subunit synthesis (PEPGLY)
   Peptidoglycan polymer (n-1 subunits) + H+ + Undecaprenyl-diphospho-N-acetylmuramoyl-(N-acetylglucosamine)-L-ala-D-glu-meso-2,6-diaminopimeloyl-D-ala-D-ala -> Peptidoglycan polymer (n subunits) + CO2 + Undecaprenyl diphosphate  (cytoplasm)
   Genes: ERR2221292.contigs.RAST.CDS.1843 or ERR2221292.contigs.RAST.CDS.1643

13. undecaprenyl-diphosphatase (UDCPDP), EC 3.6.1.27
   H2O + Undecaprenyl diphosphate -> H+ + phosphate + Undecaprenyl phosphate  (cytoplasm)

14. Teichoic acid glucose substituted export (TECAGE)
   Peptidoglycan polymer (n-1 subunits) + Prenol-45n teichoic acid-glucose substituted <-> glycerol teichoic acid (n=45), linked, glucose substituted + Undecaprenyl phosphate  (cytoplasm)
   Genes: ERR2221292.contigs.RAST.CDS.1026 and ERR2221292.contigs.RAST.CDS.1025

15. Teichoic acid unsubstituted export (TECAUE)
   Peptidoglycan polymer (n-1 subunits) + Prenol-45n teichoic acid <-> glycerol teichoic acid (n=45), linked, unsubstituted + Undecaprenyl phosphate  (cytoplasm)
   Genes: ERR2221292.contigs.RAST.CDS.1025 and ERR2221292.contigs.RAST.CDS.1026

16. Polyglycerol-phosphate alpha-glucosyltransferase (PGPGT)
   Prenol-45n teichoic acid + 45 UDPglucose <-> 45 H+ + Prenol-45n teichoic acid-glucose substituted + 45 UDP  (cytoplasm)
   Genes: ERR2221292.contigs.RAST.CDS.151 or ERR2221292.contigs.RAST.CDS.152

17. glucosamine-1-phosphate N-acetyltransferase (G1PACT), EC 2.3.1.157
   Acetyl-CoA + D-Glucosamine 1-phosphate -> N-Acetyl-D-glucosamine 1-phosphate + CoA + H+  (cytoplasm)
   Genes: ERR2221292.contigs.RAST.CDS.691 and ERR2221292.contigs.RAST.CDS.691

18. glutamine synthetase (uaaAgld) (GLNSP1), EC 6.3.1.2
   ATP + Ammonium + Undecaprenyl-diphospho-N-acetylmuramoyl-(N-acetylglucosamine)-L-alanyl-D-glutamyl-L-lysyl-D-alanyl-D-alanine -> ADP + H+ + phosphate + Undecaprenyl-diphospho-N-acetylmuramoyl-(N-acetylglucosamine)-L-alanyl-D-glutaminyl-L-lysyl-D-alanyl-D-alanine  (cytoplasm)
   Genes: ERR2221292.contigs.RAST.CDS.1774

19. Hexadecanoyl(palmitoyl)-glycerol-3-phosphate O-acyltransferase (HDG3PACT)
   Glycerol 3-phosphate + fa6coa,Iso-C16:0 CoA Isohexadecanoyl-CoA <-> 1-hexadecanoyl-sn-glycerol 3-phosphate + CoA  (cytoplasm)
   Genes: ERR2221292.contigs.RAST.CDS.1736 and ERR2221292.contigs.RAST.CDS.1598

20. phosphoglucosamine mutase (PGAMT), EC 5.4.2.10
   D-Glucosamine 1-phosphate <-> D-Glucosamine 6-phosphate  (cytoplasm)
   Genes: ERR2221292.contigs.RAST.CDS.884 or ERR2221292.contigs.RAST.CDS.914

21. Stearoyl-glycerol-3-phosphate O-acyltransferase (SGAT)
   Glycerol 3-phosphate + Stearoyl-CoA (n-C18:0CoA) -> 1-octadecanoyl-sn-glycerol 3-phosphate + CoA  (cytoplasm)
   Genes: ERR2221292.contigs.RAST.CDS.1598 and ERR2221292.contigs.RAST.CDS.1736

22. Tetradecanoyl-CoA(myristoyl)-glycerol-3-phosphate O-acyltransferase (TDG3PACT)
   Glycerol 3-phosphate + Tetradecanoyl-CoA (n-C14:0CoA) <-> 1-tetradecanoyl-sn-glycerol 3-phosphate + CoA  (cytoplasm)
   Genes: ERR2221292.contigs.RAST.CDS.1598 and ERR2221292.contigs.RAST.CDS.1736

23. myristoyl-lipoteichoic acid synthesis (n=24), linked, unsubstituted (TECA1S140), EC 2.7.8.12
   24 CDPglycerol + Diglucosyl-1,2 dimyristoylglycerol <-> 24 CMP + 24 H+ + Myristoyllipoteichoic acid (n=24), linked, unsubstituted  (cytoplasm)
   Genes: ERR2221292.contigs.RAST.CDS.99 or ERR2221292.contigs.RAST.CDS.1480 or ERR2221292.contigs.RAST.CDS.97

24. Myristoyl-lipoteichoic acid synthesis n=24 linked glucose substituted (TECA2S140)
   Myristoyllipoteichoic acid (n=24), linked, unsubstituted + 24 UDPglucose <-> 24 H+ + Myristoyllipoteichoic acid (n=24), linked, glucose substituted + 24 UDP  (cytoplasm)
   Genes: ERR2221292.contigs.RAST.CDS.151 or ERR2221292.contigs.RAST.CDS.152

25. Myristoyl-lipoteichoic acid synthesis n=24 unlinked D-alanine substituted (TECA3S140)
   24 D-alanine + 24 ATP + Myristoyllipoteichoic acid (n=24), linked, unsubstituted -> 24 AMP + 24 H2O + Myristoyllipoteichoic acid (n=24), linked, D-alanine substituted + 24 Diphosphate  (cytoplasm)
   Genes: ERR2221292.contigs.RAST.CDS.1012

26. myristoyl-lipoteichoic acid synthesis (n=24), linked, N-acetylglucosamine substituted (TECA5S140), EC 2.7.8.-
   Myristoyllipoteichoic acid (n=24), linked, unsubstituted + 24 UDP-N-acetyl-alpha-D-glucosamine(2-) <-> 24 H+ + Myristoyllipoteichoic acid (n=24), linked, N-acetyl-D-glucosamine + 24 UDP  (cytoplasm)
   Genes: ERR2221292.contigs.RAST.CDS.862

27. palmitoyl-lipoteichoic acid synthesis (n=24), linked, unsubstituted (TECA1S160), EC 2.7.8.12
   24 CDPglycerol + Diglucosyl-1,2 dipalmitoylglycerol <-> 24 CMP + 24 H+ + Palmitoyllipoteichoic acid (n=24), linked, unsubstituted  (cytoplasm)
   Genes: ERR2221292.contigs.RAST.CDS.99 or ERR2221292.contigs.RAST.CDS.97 or ERR2221292.contigs.RAST.CDS.1480

28. Palmitoyl-lipoteichoic acid synthesis n=24 linked glucose substituted (TECA2S160)
   Palmitoyllipoteichoic acid (n=24), linked, unsubstituted + 24 UDPglucose <-> 24 H+ + Palmitoyllipoteichoic acid (n=24), linked, glucose substituted + 24 UDP  (cytoplasm)
   Genes: ERR2221292.contigs.RAST.CDS.151 or ERR2221292.contigs.RAST.CDS.152

29. Palmitoyl-lipoteichoic acid synthesis n=24 unlinked D-alanine substituted (TECA3S160)
   24 D-alanine + 24 ATP + Palmitoyllipoteichoic acid (n=24), linked, unsubstituted -> 24 AMP + 24 H2O + Palmitoyllipoteichoic acid (n=24), linked, D-alanine substituted + 24 Diphosphate  (cytoplasm)
   Genes: ERR2221292.contigs.RAST.CDS.1012

30. palmitoyl-lipoteichoic acid synthesis (n=24), linked, N-acetylglucosamine substituted (TECA5S160), EC 2.7.8.-
   Palmitoyllipoteichoic acid (n=24), linked, unsubstituted + 24 UDP-N-acetyl-alpha-D-glucosamine(2-) <-> 24 H+ + Palmitoyllipoteichoic acid (n=24), linked, N-acetyl-D-glucosamine + 24 UDP  (cytoplasm)
   Genes: ERR2221292.contigs.RAST.CDS.862

31. stearoyl-lipoteichoic acid synthesis (n=24), linked, unsubstituted (TECA1S180), EC 2.7.8.12
   24 CDPglycerol + Diglucosyl-1,2 distearoylglycerol <-> 24 CMP + 24 H+ + Stearoyllipoteichoic acid (n=24), linked, unsubstituted  (cytoplasm)
   Genes: ERR2221292.contigs.RAST.CDS.1480 or ERR2221292.contigs.RAST.CDS.97 or ERR2221292.contigs.RAST.CDS.99

32. Stearoyl-lipoteichoic acsd synthesis n=24 linked glucose substituted (TECA2S180)
   Stearoyllipoteichoic acid (n=24), linked, unsubstituted + 24 UDPglucose <-> 24 H+ + Stearoyllipoteichoic acid (n=24), linked, glucose substituted + 24 UDP  (cytoplasm)
   Genes: ERR2221292.contigs.RAST.CDS.151 or ERR2221292.contigs.RAST.CDS.152

33. Stearoyl-lipoteichoic acid synthesis n=24 unlinked D-alanine substituted (TECA3S180)
   24 D-alanine + 24 ATP + Stearoyllipoteichoic acid (n=24), linked, unsubstituted -> 24 AMP + 24 H2O + 24 Diphosphate + Stearoyllipoteichoic acid (n=24), linked, D-alanine substituted  (cytoplasm)
   Genes: ERR2221292.contigs.RAST.CDS.1012

34. stearoyl-lipoteichoic acid synthesis (n=24), linked, N-acetylglucosamine substituted (TECA5S180), EC 2.7.8.-
   Stearoyllipoteichoic acid (n=24), linked, unsubstituted + 24 UDP-N-acetyl-alpha-D-glucosamine(2-) <-> 24 H+ + Stearoyllipoteichoic acid (n=24), linked, N-acetyl-D-glucosamine + 24 UDP  (cytoplasm)
   Genes: ERR2221292.contigs.RAST.CDS.862

35. anteisopentadecanoyl-lipoteichoic acid synthesis (n=24), linked, unsubstituted (TECA1SAI15), EC 2.7.8.12
   24 CDPglycerol + Diglucosyl-1,2 dianteisopentadecanoylglycerol <-> Anteisopentadecanoyllipoteichoic acid (n=24), linked, unsubstituted + 24 CMP + 24 H+  (cytoplasm)
   Genes: ERR2221292.contigs.RAST.CDS.99 or ERR2221292.contigs.RAST.CDS.1480 or ERR2221292.contigs.RAST.CDS.97

36. Anteisopentadecanoyl-lipoteichoic acid synthesis n=24 linked glucose substituted (TECA2SAI15)
   Anteisopentadecanoyllipoteichoic acid (n=24), linked, unsubstituted + 24 UDPglucose <-> Anteisopentadecanoyllipoteichoic acid (n=24), linked, glucose substituted + 24 H+ + 24 UDP  (cytoplasm)
   Genes: ERR2221292.contigs.RAST.CDS.152 or ERR2221292.contigs.RAST.CDS.151

37. Anteisopentadecanoyl-lipoteichoic acid synthesis n=24 unlinked D-alanine substituted (TECA3SAI15)
   Anteisopentadecanoyllipoteichoic acid (n=24), linked, unsubstituted + 24 D-alanine + 24 ATP -> Anteisopentadecanoyllipoteichoic acid (n=24), linked, D-alanine substituted + 24 AMP + 24 H2O + 24 Diphosphate  (cytoplasm)
   Genes: ERR2221292.contigs.RAST.CDS.1012

38. anteisopentadecanoyl-lipoteichoic acid synthesis (n=24), linked, N-acetylglucosamine substituted (TECA5SAI15), EC 2.7.8.-
   Anteisopentadecanoyllipoteichoic acid (n=24), linked, unsubstituted + 24 UDP-N-acetyl-alpha-D-glucosamine(2-) <-> Anteisopentadecanoyllipoteichoic acid (n=24), linked, N-acetyl-D-glucosamine + 24 H+ + 24 UDP  (cytoplasm)
   Genes: ERR2221292.contigs.RAST.CDS.862

39. anteisoheptadecanoyl-lipoteichoic acid synthesis (n=24), linked, unsubstituted (TECA1SAI17), EC 2.7.8.12
   24 CDPglycerol + Diglucosyl-1,2 dianteisoheptadecanoylglycerol <-> Anteisoheptadecanoyllipoteichoic acid (n=24), linked, unsubstituted + 24 CMP + 24 H+  (cytoplasm)
   Genes: ERR2221292.contigs.RAST.CDS.1480 or ERR2221292.contigs.RAST.CDS.97 or ERR2221292.contigs.RAST.CDS.99

40. Anteisoheptadecanoyl-lipoteichoic acid synthesis n=24 linked glucose substituted (TECA2SAI17)
   Anteisoheptadecanoyllipoteichoic acid (n=24), linked, unsubstituted + 24 UDPglucose <-> Anteisoheptadecanoyllipoteichoic acid (n=24), linked, glucose substituted + 24 H+ + 24 UDP  (cytoplasm)
   Genes: ERR2221292.contigs.RAST.CDS.151 or ERR2221292.contigs.RAST.CDS.152

41. Anteisoheptadecanoyl-lipoteichoic acid synthesis n=24 unlinked D-alanine substituted (TECA3SAI17)
   Anteisoheptadecanoyllipoteichoic acid (n=24), linked, unsubstituted + 24 D-alanine + 24 ATP -> Anteisoheptadecanoyllipoteichoic acid (n=24), linked, D-alanine substituted + 24 AMP + 24 H2O + 24 Diphosphate  (cytoplasm)
   Genes: ERR2221292.contigs.RAST.CDS.1012

42. anteisoheptadecanoyl-lipoteichoic acid synthesis (n=24), linked, N-acetylglucosamine substituted (TECA5SAI17), EC 2.7.8.-
   Anteisoheptadecanoyllipoteichoic acid (n=24), linked, unsubstituted + 24 UDP-N-acetyl-alpha-D-glucosamine(2-) <-> Anteisoheptadecanoyllipoteichoic acid (n=24), linked, N-acetyl-D-glucosamine + 24 H+ + 24 UDP  (cytoplasm)
   Genes: ERR2221292.contigs.RAST.CDS.862

43. isotetradecanoyl-lipoteichoic acid synthesis (n=24), linked, unsubstituted (TECA1SI14), EC 2.7.8.12
   24 CDPglycerol + Diglucosyl-1,2 diisotetradecanoylglycerol <-> 24 CMP + 24 H+ + Isotetradecanoyllipoteichoic acid (n=24), linked, unsubstituted  (cytoplasm)
   Genes: ERR2221292.contigs.RAST.CDS.97 or ERR2221292.contigs.RAST.CDS.1480 or ERR2221292.contigs.RAST.CDS.99

44. Isotetradecanoyl-lipoteichoic acid synthesis n=24 linked glucose substituted (TECA2SI14)
   Isotetradecanoyllipoteichoic acid (n=24), linked, unsubstituted + 24 UDPglucose <-> 24 H+ + Isotetradecanoyllipoteichoic acid (n=24), linked, glucose substituted + 24 UDP  (cytoplasm)
   Genes: ERR2221292.contigs.RAST.CDS.151 or ERR2221292.contigs.RAST.CDS.152

45. Isotetradecanoyl-lipoteichoic acid synthesis n=24 unlinked D-alanine substituted (TECA3SI14)
   24 D-alanine + 24 ATP + Isotetradecanoyllipoteichoic acid (n=24), linked, unsubstituted -> 24 AMP + 24 H2O + Isotetradecanoyllipoteichoic acid (n=24), linked, D-alanine substituted + 24 Diphosphate  (cytoplasm)
   Genes: ERR2221292.contigs.RAST.CDS.1012

46. isotetradecanoyl-lipoteichoic acid synthesis (n=24), linked, N-acetylglucosamine substituted (TECA5SI14), EC 2.7.8.-
   Isotetradecanoyllipoteichoic acid (n=24), linked, unsubstituted + 24 UDP-N-acetyl-alpha-D-glucosamine(2-) <-> 24 H+ + Isotetradecanoyllipoteichoic acid (n=24), linked, N-acetyl-D-glucosamine + 24 UDP  (cytoplasm)
   Genes: ERR2221292.contigs.RAST.CDS.862

47. isopentadecanoyl-lipoteichoic acid synthesis (n=24), linked, unsubstituted (TECA1SI15), EC 2.7.8.12
   24 CDPglycerol + Diglucosyl-1,2 diisopentadecanoylglycerol <-> 24 CMP + 24 H+ + Isopentadecanoyllipoteichoic acid (n=24), linked, unsubstituted  (cytoplasm)
   Genes: ERR2221292.contigs.RAST.CDS.99 or ERR2221292.contigs.RAST.CDS.1480 or ERR2221292.contigs.RAST.CDS.97

48. Isopentadecanoyl-lipoteichoic acid synthesis n=24 linked glucose substituted (TECA2SI15)
   Isopentadecanoyllipoteichoic acid (n=24), linked, unsubstituted + 24 UDPglucose <-> 24 H+ + Isopentadecanoyllipoteichoic acid (n=24), linked, glucose substituted + 24 UDP  (cytoplasm)
   Genes: ERR2221292.contigs.RAST.CDS.151 or ERR2221292.contigs.RAST.CDS.152

49. Isopentadecanoyl-lipoteichoic acid synthesis n=24 unlinked D-alanine substituted (TECA3SI15)
   24 D-alanine + 24 ATP + Isopentadecanoyllipoteichoic acid (n=24), linked, unsubstituted -> 24 AMP + 24 H2O + Isopentadecanoyllipoteichoic acid (n=24), linked, D-alanine substituted + 24 Diphosphate  (cytoplasm)
   Genes: ERR2221292.contigs.RAST.CDS.1012

50. isopentadecanoyl-lipoteichoic acid synthesis (n=24), linked, N-acetylglucosamine substituted (TECA5SI15), EC 2.7.8.-
   Isopentadecanoyllipoteichoic acid (n=24), linked, unsubstituted + 24 UDP-N-acetyl-alpha-D-glucosamine(2-) <-> 24 H+ + Isopentadecanoyllipoteichoic acid (n=24), linked, N-acetyl-D-glucosamine + 24 UDP  (cytoplasm)
   Genes: ERR2221292.contigs.RAST.CDS.862

51. isohexadecanoyl-lipoteichoic acid synthesis (n=24), linked, unsubstituted (TECA1SI16), EC 2.7.8.12
   24 CDPglycerol + Diglucosyl-1,2 diisohexadecanoylglycerol <-> 24 CMP + 24 H+ + Isohexadecanoyllipoteichoic acid (n=24), linked, unsubstituted  (cytoplasm)
   Genes: ERR2221292.contigs.RAST.CDS.99 or ERR2221292.contigs.RAST.CDS.1480 or ERR2221292.contigs.RAST.CDS.97

52. Isohexadecanoyl-lipoteichoic acid synthesis n=24 linked glucose substituted (TECA2SI16)
   Isohexadecanoyllipoteichoic acid (n=24), linked, unsubstituted + 24 UDPglucose <-> 24 H+ + Isohexadecanoyllipoteichoic acid (n=24), linked, glucose substituted + 24 UDP  (cytoplasm)
   Genes: ERR2221292.contigs.RAST.CDS.151 or ERR2221292.contigs.RAST.CDS.152

53. Isohexadecanoyl-lipoteichoic acid synthesis n=24 unlinked D-alanine substituted (TECA3SI16)
   24 D-alanine + 24 ATP + Isohexadecanoyllipoteichoic acid (n=24), linked, unsubstituted -> 24 AMP + 24 H2O + Isohexadecanoyllipoteichoic acid (n=24), linked, D-alanine substituted + 24 Diphosphate  (cytoplasm)
   Genes: ERR2221292.contigs.RAST.CDS.1012

54. isohexadecanoyl-lipoteichoic acid synthesis (n=24), linked, N-acetylglucosamine substituted (TECA5SI16), EC 2.7.8.-
   Isohexadecanoyllipoteichoic acid (n=24), linked, unsubstituted + 24 UDP-N-acetyl-alpha-D-glucosamine(2-) <-> 24 H+ + Isohexadecanoyllipoteichoic acid (n=24), linked, N-acetyl-D-glucosamine + 24 UDP  (cytoplasm)
   Genes: ERR2221292.contigs.RAST.CDS.862

55. isoheptadecanoyl-lipoteichoic acid synthesis (n=24), linked, unsubstituted (TECA1SI17), EC 2.7.8.12
   24 CDPglycerol + Diglucosyl-1,2 diisoheptadecanoylglycerol <-> 24 CMP + 24 H+ + Isoheptadecanoyllipoteichoic acid (n=24), linked, unsubstituted  (cytoplasm)
   Genes: ERR2221292.contigs.RAST.CDS.1480 or ERR2221292.contigs.RAST.CDS.97 or ERR2221292.contigs.RAST.CDS.99

56. Isoheptadecanoyl-lipoteichoic acid synthesis n=24 linked glucose substituted (TECA2SI17)
   Isoheptadecanoyllipoteichoic acid (n=24), linked, unsubstituted + 24 UDPglucose <-> 24 H+ + Isoheptadecanoyllipoteichoic acid (n=24), linked, glucose substituted + 24 UDP  (cytoplasm)
   Genes: ERR2221292.contigs.RAST.CDS.152 or ERR2221292.contigs.RAST.CDS.151

57. Isoheptadecanoyl-lipoteichoic acid synthesis n=24 unlinked D-alanine substituted (TECA3SI17)
   24 D-alanine + 24 ATP + Isoheptadecanoyllipoteichoic acid (n=24), linked, unsubstituted -> 24 AMP + 24 H2O + Isoheptadecanoyllipoteichoic acid (n=24), linked, D-alanine substituted + 24 Diphosphate  (cytoplasm)
   Genes: ERR2221292.contigs.RAST.CDS.1012

58. isoheptadecanoyl-lipoteichoic acid synthesis (n=24), linked, N-acetylglucosamine substituted (TECA5SI17), EC 2.7.8.-
   Isoheptadecanoyllipoteichoic acid (n=24), linked, unsubstituted + 24 UDP-N-acetyl-alpha-D-glucosamine(2-) <-> 24 H+ + Isoheptadecanoyllipoteichoic acid (n=24), linked, N-acetyl-D-glucosamine + 24 UDP  (cytoplasm)
   Genes: ERR2221292.contigs.RAST.CDS.862

59. UDP-N-acetylenolpyruvoylglucosamine reductase (UAPGR), EC 1.1.1.158
   H+ + NADPH + UDP-N-acetyl-3-O-(1-carboxyvinyl)-D-glucosamine -> NADP+ + UDP-N-acetylmuramate  (cytoplasm)
   Genes: ERR2221292.contigs.RAST.CDS.911

60. UDP-N-acetylmuramoyl-L-alanine synthetase (UAMAS), EC 6.3.2.8
   L-alanine + ATP + UDP-N-acetylmuramate -> ADP + H+ + phosphate + UDP-N-acetylmuramoyl-L-alanine  (cytoplasm)
   Genes: ERR2221292.contigs.RAST.CDS.1829

61. UDP-N-acetylmuramoyl-L-alanyl-D-glutamate synthetase (UAMAGS), EC 6.3.2.9
   ATP + D-Glutamate + UDP-N-acetylmuramoyl-L-alanine -> ADP + H+ + phosphate + UDP-N-acetylmuramoyl-L-alanyl-D-glutamate  (cytoplasm)
   Genes: ERR2221292.contigs.RAST.CDS.1381

62. UDP-N-acetylmuramoyl-L-alanyl-D-glutamyl-meso-2,6-diaminopimelate synthetase (UAAGDS), EC 6.3.2.13
   meso-2,6-Diaminoheptanedioate + ATP + UDP-N-acetylmuramoyl-L-alanyl-D-glutamate -> ADP + H+ + phosphate + UDP-N-acetylmuramoyl-L-alanyl-D-gamma-glutamyl-meso-2,6-diaminopimelate  (cytoplasm)

63. UDP-N-acetylmuramoyl-L-alanyl-D-glutamyl-meso-2,6-diaminopimeloyl-D-alanyl-D-alanine synthetase (UGMDDS), EC 6.3.2.15
   D-Alanyl-D-alanine + ATP + UDP-N-acetylmuramoyl-L-alanyl-D-gamma-glutamyl-meso-2,6-diaminopimelate -> ADP + H+ + phosphate + UDP-N-acetylmuramoyl-L-alanyl-D-glutamyl-meso-2,6-diaminopimeloyl-D-alanyl-D-alanine  (cytoplasm)

64. Undecaprenyl diphosphate synthase (UDCPDPS), EC 2.5.1.31
   Farnesyl diphosphate + 8 Isopentenyl diphosphate -> 8 Diphosphate + Undecaprenyl diphosphate  (cytoplasm)
   Genes: ERR2221292.contigs.RAST.CDS.1693

Genes: ERR2221292.contigs.RAST.CDS.862, ERR2221292.contigs.RAST.CDS.1013, ERR2221292.contigs.RAST.CDS.1014, ERR2221292.contigs.RAST.CDS.1015, ERR2221292.contigs.RAST.CDS.1012, ERR2221292.contigs.RAST.CDS.1479, ERR2221292.contigs.RAST.CDS.1024, ERR2221292.contigs.RAST.CDS.99, ERR2221292.contigs.RAST.CDS.97, ERR2221292.contigs.RAST.CDS.1480, ERR2221292.contigs.RAST.CDS.691, ERR2221292.contigs.RAST.CDS.1774, ERR2221292.contigs.RAST.CDS.1736, ERR2221292.contigs.RAST.CDS.1598, ERR2221292.contigs.RAST.CDS.1380, ERR2221292.contigs.RAST.CDS.1843, ERR2221292.contigs.RAST.CDS.1643, ERR2221292.contigs.RAST.CDS.884, ERR2221292.contigs.RAST.CDS.914, ERR2221292.contigs.RAST.CDS.151, ERR2221292.contigs.RAST.CDS.152, ERR2221292.contigs.RAST.CDS.1026, ERR2221292.contigs.RAST.CDS.1025, ERR2221292.contigs.RAST.CDS.1382, ERR2221292.contigs.RAST.CDS.1381, ERR2221292.contigs.RAST.CDS.1829, ERR2221292.contigs.RAST.CDS.911, ERR2221292.contigs.RAST.CDS.1693